Platelet Aggregation (Plug Formation)

Organism: Bos taurus
Source: Reactome R-BTA-76009

Inferred computationally, by protein orthology, from the curated human pathway; names of forms and residue numbers follow that pathway's proteins.

References, PMID: 18174460, 17585075

Part of: Platelet activation, signaling and aggregation
Contains the pathways:
- Adrenaline signalling through Alpha-2 adrenergic receptor
- Integrin signaling

Members (sub-pathways included) (26): A0A3Q1MAA1, ADRA2A, ADRA2B, ADRA2C, APBB1IP, BCAR1, CRK, CSK, F1MGZ4, FN1, GRB2, ITGB3, PDPK1, PTPN1, RAP1A, RAP1B, RAPGEF3, RAPGEF4, RASGRP1, RASGRP2, SHC1, SOS1, SRC, SYK, TLN1, VWF